Pathway: Glycerolipid metabolism - Chromobacterium sp. ATCC 53434
KEGG pathway chro00561
Organism: Chromobacterium sp. ATCC 53434 (Prokaryotes > Bacteria > Betaproteobacteria > Chromobacterium)
The steps and any description are KEGG's general ones. This genome's genes are matched to them by orthology.
Class: Metabolism > Lipid metabolism

## Acylglycerol degradation (module M00098, partly present)
1) Triacylglycerol => 1,2-Diacyl-sn-glycerol. Triacylglycerol + H2O <=> 1,2-Diacyl-sn-glycerol + Fatty acid (R02250, EC 3.1.1.3). Catalysed by triacylglycerol lipase: CXB49_08175.
2) 1,2-Diacyl-sn-glycerol => 1-Acylglycerol. 1,2-Diacyl-sn-glycerol + H2O <=> 1-Acylglycerol + Fatty acid (R02687, EC 3.1.1.3). Catalysed by triacylglycerol lipase: CXB49_08175.
3) 1-Acylglycerol => Glycerol. Reaction R01351. No gene is listed for this step.

## Further reactions
* 1-Acyl-sn-glycerol 3-phosphate => Phosphatidate. Phosphatidate + CoA <=> 1-Acyl-sn-glycerol 3-phosphate + Acyl-CoA (R02241, EC 2.3.1.51). Catalysed by 1-acyl-sn-glycerol-3-phosphate acyltransferase: CXB49_14135, CXB49_18195.
* Glycerol => sn-Glycerol 3-phosphate. ATP + Glycerol <=> ADP + sn-Glycerol 3-phosphate (R00847, EC 2.7.1.30). Catalysed by glycerol kinase: glpK (CXB49_21080).
* Acyl phosphate + sn-Glycerol 3-phosphate => 1-Acyl-sn-glycerol 3-phosphate. Acyl phosphate + sn-Glycerol 3-phosphate <=> 1-Acyl-sn-glycerol 3-phosphate + Orthophosphate (R12241, EC 2.3.1.275). Catalysed by acyl phosphate:glycerol-3-phosphate acyltransferase: CXB49_02975.
* 1,2-Diacyl-sn-glycerol => Phosphatidate. ATP + 1,2-Diacyl-sn-glycerol <=> ADP + Phosphatidate (R02240, EC 2.7.1.107). Catalysed by diacylglycerol kinase (ATP): CXB49_19325.
* 1,2-Diacyl-sn-glycerol => 1,2-Diacyl-3-alpha-D-glucosyl-sn-glycerol. UDP-glucose + 1,2-Diacyl-sn-glycerol <=> UDP + 1,2-Diacyl-3-alpha-D-glucosyl-sn-glycerol (R10850, EC 2.4.1.337). Catalysed by 1,2-diacylglycerol 3-alpha-glucosyltransferase/glucuronosyltransferase: CXB49_01355.
* D-Glycerate => 2-Phospho-D-glycerate. D-Glycerate + ATP <=> 2-Phospho-D-glycerate + ADP (R08572, EC 2.7.1.165). Catalysed by glycerate 2-kinase: CXB49_03095.
* Acyl-[acyl-carrier protein] => Acyl phosphate. Acyl-[acyl-carrier protein] + Orthophosphate <=> Acyl phosphate + Acyl-carrier protein (R12240, EC 2.3.1.274). Catalysed by phosphate acyltransferase: CXB49_04490.
